Organism: Sorghum bicolor
Source: MapMan bin assignment (PLAZA 5.0)

Subgroup 1 (40):
- LOC8054721 (receptor-like serine/threonine-protein kinase SD1-8)
- LOC8073019 (G-type lectin S-receptor-like serine/threonine-protein kinase At2g19130)
- LOC110432326 (S-locus-specific glycoprotein S13-like)
- Sobic.006G229901
- Sobic.004G091700
- LOC8068703 (G-type lectin S-receptor-like serine/threonine-protein kinase At2g19130)
- LOC8084106 (G-type lectin S-receptor-like serine/threonine-protein kinase B120)
- LOC8081731 (receptor-like serine/threonine-protein kinase SD1-8)
- LOC8058146 (G-type lectin S-receptor-like serine/threonine-protein kinase At2g19130)
- LOC8068437 (G-type lectin S-receptor-like serine/threonine-protein kinase At4g27290)
- LOC8073017 (G-type lectin S-receptor-like serine/threonine-protein kinase At2g19130)
- LOC8054722 (receptor-like serine/threonine-protein kinase SD1-8)
- LOC8069620 (G-type lectin S-receptor-like serine/threonine-protein kinase At2g19130)
- Sobic.005G089500
- LOC8074175 (G-type lectin S-receptor-like serine/threonine-protein kinase B120)
- Sobic.002G289500
- LOC8079129 (G-type lectin S-receptor-like serine/threonine-protein kinase At4g27290)
- LOC110436539 (G-type lectin S-receptor-like serine/threonine-protein kinase B120)
- LOC8077225 (G-type lectin S-receptor-like serine/threonine-protein kinase RKS1)
- Sobic.006G228833
- LOC8058419 (G-type lectin S-receptor-like serine/threonine-protein kinase B120)
- LOC8065176 (G-type lectin S-receptor-like serine/threonine-protein kinase B120)
- Sobic.006G229800
- LOC8084105 (G-type lectin S-receptor-like serine/threonine-protein kinase B120)
- LOC8074762 (receptor-like serine/threonine-protein kinase SD1-8)
- LOC8065671 (G-type lectin S-receptor-like serine/threonine-protein kinase At4g27290)
- LOC110430273 (G-type lectin S-receptor-like serine/threonine-protein kinase At2g19130)
- LOC8068699 (G-type lectin S-receptor-like serine/threonine-protein kinase At2g19130)
- LOC8080072 (receptor-like serine/threonine-protein kinase SD1-8)
- Sobic.002G288800
- LOC8067922 (G-type lectin S-receptor-like serine/threonine-protein kinase At4g27290)
- LOC110436363 (G-type lectin S-receptor-like serine/threonine-protein kinase At4g27290)
- LOC8062459 (G-type lectin S-receptor-like serine/threonine-protein kinase At2g19130)
- LOC110432327 (S-locus-specific glycoprotein S13-like)
- LOC110430087 (G-type lectin S-receptor-like serine/threonine-protein kinase At2g19130)
- LOC8057315 (receptor-like serine/threonine-protein kinase SD1-8)
- LOC8074761 (G-type lectin S-receptor-like serine/threonine-protein kinase At4g27290)
- LOC8080680 (G-type lectin S-receptor-like serine/threonine-protein kinase At2g19130)
- LOC8066850 (G-type lectin S-receptor-like serine/threonine-protein kinase At4g27290)
- LOC8074764 (G-type lectin S-receptor-like serine/threonine-protein kinase At4g27290)

Subgroup 2 (31):
LOC8056315, LOC8056568, LOC8058146, LOC8060841, LOC8061837, LOC8061838, LOC8062102, LOC8062459, LOC8063992, LOC8065265, LOC8066276, LOC8066648, LOC8070717, LOC8072158, LOC8072696, LOC8073017, LOC8073820, LOC8076146, LOC8078297, LOC8078505, LOC8078927, LOC8079310, LOC8079311, LOC8079900, LOC8080181,
LOC8080500, LOC8080827, LOC8083758, LOC8086136, Sobic.005G037100, Sobic.007G200300

MapMan bin: Protein modification > phosphorylation > TKL protein kinase superfamily > G-Lectin protein kinase families
Identifier: 18.4.1.24
Parent bin: Protein modification > phosphorylation > TKL protein kinase superfamily
Child terms with annotated genes: Protein modification > phosphorylation > TKL protein kinase superfamily > G-Lectin protein kinase families > protein kinase (SD-1) (40); Protein modification > phosphorylation > TKL protein kinase superfamily > G-Lectin protein kinase families > protein kinase (SD-2) (31)
